# Protein processing in endoplasmic reticulum - Drosophila persimilis
KEGG pathway dpe04141
Organism: Drosophila persimilis (Eukaryotes > Animals > Insects > Diptera)
The steps and any description are KEGG's general ones. This genome's genes are matched to them by orthology.
Class: Genetic Information Processing > Folding, sorting and degradation

[Interactions and regulation (reference wiring, genes placed by orthology)]
* Sec13/Sec31 binds Sec23/Sec24AB/Sec24CD and Sar1.
* 6589866 [PREB] activates Sar1.
* Ero1L activates Pdi group (Pdi, CaBP1, wbl, prtp, 113565634 [TXNDC5], 6595667 [TXNDC5]).
* 6602793 [BCAP31] binds the complex of l(1)G0320 group (l(1)G0320, Tapdelta, 6599802 [SSR2], 113566325 [SSR2], 6589708 [SSR3]) + Sec61alpha group (Sec61alpha, Sec61beta, Sec61gamma, 6593230 [SEC61G]).
* Svip inhibits Gint3 group (Gint3, p47, 113566324 [UBXN1_4], 6599850 [UBXN1_4], 113564929 [UBXN1_4], 6601285 [NSFL1C]) and Npl4.
* Svip binds TER94.
* Gint3 group binds TER94.
* Npl4 binds TER94 and Ufd1-like.
* PEK activates eIF2alpha by phosphorylation.
* eIF2alpha activates crc.
* wfs1 inhibits Atf6.
* Ire1 activates Xbp1.
* Ask1 activates hep.
* hep activates bsk.

[Genes]
* Sec61alpha (6593558): protein transport protein Sec61 subunit alpha [K10956]
* Sec61beta (6590941): protein transport protein Sec61 subunit beta [K09481]
* Sec61gamma (6602893): protein transport protein Sec61 gamma-2 subunit [K07342]
* 6593230: protein transport protein Sec61 subunit gamma [K07342]
* Trp1 (6589017): translocation protein SEC62 isoform X1 [K12275]
* Sec63 (6597132): translocation protein SEC63 homolog [K09540]
* 6589467: dolichyl-diphosphooligosaccharide--protein glycosyltransferase subunit 1 [K12666]
* OstDelta (6593049): dolichyl-diphosphooligosaccharide--protein glycosyltransferase subunit 2 [K12667]
* Dad1 (6593842): dolichyl-diphosphooligosaccharide--protein glycosyltransferase subunit DAD1 [K12668]
* Ost48 (6599954): dolichyl-diphosphooligosaccharide--protein glycosyltransferase 48 kDa subunit [K12670]
* Stt3B (6591682): dolichyl-diphosphooligosaccharide--protein glycosyltransferase subunit STT3B [K07151; EC 2.4.99.18]
* Stt3A (6597856): dolichyl-diphosphooligosaccharide--protein glycosyltransferase subunit STT3A [K07151; EC 2.4.99.18]
* Ostgamma (6588750): tumor suppressor candidate 3 [K19478]
* 6589034: putative oligosaccharyltransferase complex subunit CG9662 [K26501]
* kud (6600551): transmembrane protein 258 homolog [K26502]
* GCS1 (6602679): mannosyl-oligosaccharide glucosidase [K01228; EC 3.2.1.106]
* Sil1 (6594671): nucleotide exchange factor SIL1 isoform X2 [K14001]
* Grp170 (6600132): hypoxia up-regulated protein 1 [K09486]
* Hsc70-3 (6598353): endoplasmic reticulum chaperone BiP [K09490; EC 5.6.1.10]
* shv (6589867): dnaJ homolog shv [K09517]
* 6597371: uncharacterized protein F54F2.9 isoform X2 [K09521]
* P58IPK (6591625): dnaJ homolog subfamily C member 3 [K09523]
* Gp93 (6588485): endoplasmin homolog [K09487]
* GCS2alpha (6600111): neutral alpha-glucosidase AB [K05546; EC 3.2.1.207]
* GCS2beta (6595386): glucosidase 2 subunit beta [K08288]
* Cnx99A (6595240): calnexin isoform X1 [K08054]
* 113566007: protein disulfide-isomerase A3-like [K08056; EC 5.3.4.1]
* 6596972: protein disulfide-isomerase A3 [K08056; EC 5.3.4.1]
* 6600957: protein disulfide-isomerase A3 [K08056; EC 5.3.4.1]
* 6591857: calreticulin [K08057]
* alpha-Man-Ic (6595010): mannosyl-oligosaccharide alpha-1,2-mannosidase IA [K01230; EC 3.2.1.113]
* alpha-Man-Ia (6599314): mannosyl-oligosaccharide alpha-1,2-mannosidase IA isoform X2 [K01230; EC 3.2.1.113]
* alpha-Man-Ib (6587772): endoplasmic reticulum mannosyl-oligosaccharide 1,2-alpha-mannosidase [K23741; EC 3.2.1.209]
* 6588445: vesicular integral-membrane protein VIP36 [K10082]
* ergic53 (6599461): protein ERGIC-53 [K10080]
* 6589866: prolactin regulatory element-binding protein [K14003]
* Sar1 (6587382): GTP-binding protein SAR1b [K07953; EC 3.6.5.-]
* Sec13 (6594860): protein SEC13 homolog [K14004]
* Sec31 (6592212): protein transport protein Sec31A isoform X1 [K14005]
* Sec23 (6587565): protein transport protein Sec23A isoform X1 [K14006]
* Sec24AB (6592924): protein transport protein Sec24A isoform X1 [K14007]
* Sec24CD (6589835): protein transport protein Sec24C [K14007]
* Uggt (6595815): UDP-glucose:glycoprotein glucosyltransferase [K11718; EC 2.4.1.-]
* Edem1 (6600694): ER degradation-enhancing alpha-mannosidase-like protein 2 isoform X1 [K10085]
* Edem2 (6596279): ER degradation-enhancing alpha-mannosidase-like protein 3 [K10086]
* Pdi (6596942): protein disulfide-isomerase [K09580; EC 5.3.4.1]
* CaBP1 (6588865): protein disulfide-isomerase A6 homolog [K09584; EC 5.3.4.1]
* wbl (6592457): protein windbeutel [K09586]
* 113565634: thioredoxin domain-containing protein 5 homolog [K13984; EC 5.3.4.1]
* 6595667: thioredoxin domain-containing protein 5 homolog [K13984; EC 5.3.4.1]
* prtp (6600352): thioredoxin domain-containing protein 5 homolog [K13984; EC 5.3.4.1]
* Ero1L (6601887): ero1-like protein [K10950; EC 1.8.4.-]
* 6595446: endoplasmic reticulum lectin 1 [K14008]
* l(1)G0320 (6597206): translocon-associated protein subunit alpha [K13249]
* 6599802: translocon-associated protein subunit beta [K13250]
* 113566325: translocon-associated protein subunit beta-like [K13250]
* 6589708: translocon-associated protein subunit gamma [K13251]
* Tapdelta (6591042): translocon-associated protein subunit delta [K04571]
* 6602793: B-cell receptor-associated protein 31 [K14009]
* TRAM (6596834): translocating chain-associated membrane protein 1 [K14010]
* Der-1 (6589362): derlin-1 [K11519]
* Der-2 (6591840): derlin-2 [K13989]
* 113566324: UBX domain-containing protein 1 [K24348]
* 6599850: UBX domain-containing protein 4 [K24348]
* 113564929: UBX domain-containing protein 1-like [K24348]
* Gint3 (6591156): UBX domain-containing protein 6 [K14011]
* p47 (6602121): NSFL1 cofactor p47 [K14012]
* 6601285: NSFL1 cofactor p47 [K14012]
* Svip (6602720): small VCP/p97-interacting protein [K14014]
* TER94 (6590342): transitional endoplasmic reticulum ATPase TER94 isoform X2 [K13525]
* Npl4 (6591854): nuclear protein localization protein 4 homolog [K14015]
* Ufd1-like (113566455): ubiquitin fusion degradation protein 1 homolog [K14016]
* 6588391: heat shock protein 68 [K03283]
* 6587278: heat shock protein 68 [K03283]
* Hsc70-1 (6602278): heat shock 70 kDa protein cognate 1 [K03283]
* 6594205: heat shock 70 kDa protein cognate 4 [K03283]
* Hsc70-4 (6594496): heat shock 70 kDa protein cognate 4 [K03283]
* 6598714: major heat shock 70 kDa protein Ba [K03283]
* Hsc70-2 (113564954): heat shock 70 kDa protein cognate 2 [K03283]
* 6598715: major heat shock 70 kDa protein Ba [K03283]
* Droj2 (6587785): dnaJ homolog subfamily A member 4 [K09502]
* DnaJ-H (6602245): dnaJ homolog subfamily A member 2 [K09503]
* 6588013: dnaJ homolog subfamily B member 12 [K09518]
* 6590881: dnaJ homolog subfamily B member 14 isoform X1 [K09518]
* Csp (6600499): dnaJ homolog subfamily C member 5 homolog isoform X1 [K09525]
* Hsp83 (6596212): heat shock protein 83 [K04079]
* Hsc70Cb (6595754): heat shock 70 kDa protein 4 isoform X1 [K09485]
* 6597068: BAG family molecular chaperone regulator 2 [K09556]
* 6596055: hsp70 nucleotide exchange factor fes1 [K09562]
* l(2)efl (6592523): protein lethal(2)essential for life [K09542]
* Yod1 (6599590): ubiquitin thioesterase OTU1 [K13719; EC 3.1.2.-]
* Plap (6595632): phospholipase A-2-activating protein [K14018]
* 6588488: UV excision repair protein RAD23 homolog A [K10839]
* Rad23 (6602016): UV excision repair protein RAD23 homolog A [K10839]
* Ubqn (6600737): ubiquilin-1 [K04523]
* 6591593: ubiquilin-2 [K04523]
* Pngl (6592909): peptide-N(4)-(N-acetyl-beta- glucosaminyl)asparagine amidase [K01456; EC 3.5.1.52]
* Ube4B (6602260): ubiquitin conjugation factor E4 B [K10597; EC 2.3.2.27]
* PEK (6591403): eukaryotic translation initiation factor 2-alpha kinase [K08860; EC 2.7.11.1]
* eIF2alpha (6598138): eukaryotic translation initiation factor 2 subunit 1 [K03237]
* crc (6596600): activating transcription factor of chaperone isoform X2 [K04374]
* Atf6 (6603252): uncharacterized protein LOC6603252 [K09054]
* wfs1 (6588008): wolframin isoform X1 [K14020]
* S1P (6603411): membrane-bound transcription factor site-1 protease [K08653; EC 3.4.21.112]
* S2P (6600929): membrane-bound transcription factor site-2 protease [K07765; EC 3.4.24.85]
* Xbp1 (6600824): LOW QUALITY PROTEIN: uncharacterized protein LOC6600824 [K09027]
* Ire1 (6594645): serine/threonine-protein kinase/endoribonuclease IRE1 [K08852; EC 2.7.11.1, 3.1.26.-]
* Ask1 (6594623): mitogen-activated protein kinase kinase kinase 15 [K04426; EC 2.7.11.25]
* hep (6597692): dual specificity mitogen-activated protein kinase kinase hemipterous [K04431; EC 2.7.12.2]
* bsk (6589301): stress-activated protein kinase JNK isoform X1 [K04440; EC 2.7.11.24]
* 6601199: E3 ubiquitin-protein ligase MARCH6 [K10661; EC 2.3.2.27]
* 6587524: ubiquitin-conjugating enzyme E2 J2 [K04554; EC 2.3.2.23]
* Ubc87F (6587462): ubiquitin-conjugating enzyme E2 G1 [K10575; EC 2.3.2.23]
* Ube2g1 (6594373): ubiquitin-conjugating enzyme E2 G1 [K10575; EC 2.3.2.23]
* Ubc7 (6600663): ubiquitin-conjugating enzyme E2 G2 [K04555; EC 2.3.2.23]
* sip3 (6587519): E3 ubiquitin-protein ligase HRD1 [K10601; EC 2.3.2.27]
* 6602038: E3 ubiquitin-protein ligase RNF185 [K10666; EC 2.3.2.27]
* 113566086: E3 ubiquitin-protein ligase RNF185-like [K10666; EC 2.3.2.27]
* 6602037: E3 ubiquitin-protein ligase RNF185 [K10666; EC 2.3.2.27]
* 6603400: E3 ubiquitin-protein ligase RNF185 [K10666; EC 2.3.2.27]
* 6603401: E3 ubiquitin-protein ligase RNF185 [K10666; EC 2.3.2.27]
* Hrd3 (6587737): protein sel-1 homolog 1 [K14026]
* STUB1 (6589013): STIP1 homology and U box-containing protein 1 isoform X1 [K09561; EC 2.3.2.27]
* eff (6588294): ubiquitin-conjugating enzyme E2-17 kDa isoform X1 [K06689; EC 2.3.2.23]
* 6595725: ubiquitin-conjugating enzyme E2 E2 [K06689; EC 2.3.2.23]
* 6595724: ubiquitin-conjugating enzyme E2 D2B [K06689; EC 2.3.2.23]
* 6595730: constitutive photomorphogenesis protein 10 [K06689; EC 2.3.2.23]
* 6598992: ubiquitin-conjugating enzyme E2 D2 [K06689; EC 2.3.2.23]
* 6599540: ubiquitin-conjugating enzyme E2 D4 [K06689; EC 2.3.2.23]
* park (6601156): E3 ubiquitin-protein ligase parkin [K04556; EC 2.3.2.31]
* 6590337: RING-box protein 1A [K03868; EC 2.3.2.32]
* 6597670: RING-box protein 1 [K03868; EC 2.3.2.32]
* Roc1a (6600097): RING-box protein 1A [K03868; EC 2.3.2.32]
* Roc1b (6599516): RING-box protein 1B [K03868; EC 2.3.2.32]
* Cul1 (6590465): cullin homolog 1 [K03347]
* 6597211: S-phase kinase-associated protein 1 [K03094]
* 113566164: E3 ubiquitin ligase complex SCF subunit scon-3-like [K03094]
* 113566165: E3 ubiquitin ligase complex SCF subunit scon-3-like [K03094]
* 6592776: S-phase kinase-associated protein 1 [K03094]
* 6592614: S-phase kinase-associated protein 1 [K03094]
* 6604179: S-phase kinase-associated protein 1 isoform X1 [K03094]
* 6600099: S-phase kinase-associated protein 1 [K03094]
* 6603752: S-phase kinase-associated protein 1 [K03094]
* 6603434: S-phase kinase-associated protein 1 [K03094]
* 6603435: S-phase kinase-associated protein 1 isoform X2 [K03094]
